Organism: Pneumocystis wakefieldiae. Proteins placed by automatic annotation (unreviewed entries).

Sub-pathway: N-acetyl-alpha-D-glucosamine 1-phosphate from alpha-D-glucosamine 6-phosphate (route I)
Step 1 of 2: glucosamine-phosphate N-acetyltransferase (EC 2.3.1.4). Genes: MERGE_000958 (A0A899G133)
  D-glucosamine 6-phosphate + acetyl-CoA = N-acetyl-D-glucosamine 6-phosphate + CoA + H(+) [RHEA:10292]
Step 2 of 2: phosphoacetylglucosamine mutase (EC 5.4.2.3). Genes: MERGE_001561 (A0A899G4W2)
  N-acetyl-alpha-D-glucosamine 1-phosphate = N-acetyl-D-glucosamine 6-phosphate [RHEA:23804]

Sub-pathway: alpha-D-glucosamine 6-phosphate from D-fructose 6-phosphate
Step 1 of 1: glutamine--fructose-6-phosphate transaminase (isomerizing) (EC 2.6.1.16). Genes: MERGE_000986 (A0A899G212)
  D-fructose 6-phosphate + L-glutamine = D-glucosamine 6-phosphate + L-glutamate [RHEA:13237]

Pathway: UDP-N-acetyl-alpha-D-glucosamine biosynthesis (nucleotide-sugar biosynthesis) in Pneumocystis wakefieldiae.
